XMP biosynthesis via de novo pathway in Marinicauda salina

Class: Purine metabolism. Proteins placed by automatic annotation (unreviewed entries).

Sub-pathway: XMP from IMP
Step 1 of 1: IMP dehydrogenase (EC 1.1.1.205). Genes: guaB (DDZ18_06785, A0A2U2BTR0)
  IMP + NAD(+) + H2O = XMP + NADH + H(+) [RHEA:11708]
